RNA processing > RNA splicing > U2-type-intron-specific major spliceosome > U2 small nuclear ribonucleoprotein particle (snRNP) > splicing factor 3A complex
Chondrus crispus, MapMan bin assignment (Mercator4 X4, Ensembl Plants 39)

Identifier: 16.4.1.2.3
Parent bin: RNA processing > RNA splicing > U2-type-intron-specific major spliceosome > U2 small nuclear ribonucleoprotein particle (snRNP)
Child terms with annotated genes: RNA processing > RNA splicing > U2-type-intron-specific major spliceosome > U2 small nuclear ribonucleoprotein particle (snRNP) > splicing factor 3A complex > SF3A2 component (1); RNA processing > RNA splicing > U2-type-intron-specific major spliceosome > U2 small nuclear ribonucleoprotein particle (snRNP) > splicing factor 3A complex > SF3A3 component (1)

RNA processing > RNA splicing > U2-type-intron-specific major spliceosome > U2 small nuclear ribonucleoprotein particle (snRNP) > splicing factor 3A complex > SF3A2 component (1):
CHC_T00005573001

RNA processing > RNA splicing > U2-type-intron-specific major spliceosome > U2 small nuclear ribonucleoprotein particle (snRNP) > splicing factor 3A complex > SF3A3 component (1):
CHC_T00001866001
